Organism: Beta vulgaris
Source: MapMan bin assignment (PLAZA 5.0)

Genes assigned to this bin (1):
- EL10Ac8g19111

MapMan bin: RNA biosynthesis > RNA polymerase II-dependent transcription > transcription co-activation > MEDIATOR complex > head module > component MED20
Identifier: 15.3.4.4.1.7
Parent bin: RNA biosynthesis > RNA polymerase II-dependent transcription > transcription co-activation > MEDIATOR complex > head module
